L-serine biosynthesis in Achromobacter insuavis

Class: Amino-acid biosynthesis. Proteins placed by automatic annotation (unreviewed entries).

Sub-pathway: L-serine from 3-phospho-D-glycerate
Step 2 of 3: phosphoserine transaminase (EC 2.6.1.52). Genes: serC (LMG26845_03292, A0A6J5AAZ9)
  O-phospho-L-serine + 2-oxoglutarate = 3-phosphooxypyruvate + L-glutamate [RHEA:14329]
  4-(phosphooxy)-L-threonine + 2-oxoglutarate = (R)-3-hydroxy-2-oxo-4-phosphooxybutanoate + L-glutamate [RHEA:16573]
Step 3 of 3: phosphoserine phosphatase (EC 3.1.3.3). Genes: LMG26845_00354 (A0A6J5H955)
  O-phospho-L-serine + H2O = L-serine + phosphate [RHEA:21208]
  O-phospho-D-serine + H2O = D-serine + phosphate [RHEA:24873]
Step 3 of 3: phosphoserine phosphatase (EC 3.1.3.3). Genes: serB (LMG26845_01103, A0A6J4ZQH1)
  O-phospho-D-serine + H2O = D-serine + phosphate [RHEA:24873]
  O-phospho-L-serine + H2O = L-serine + phosphate [RHEA:21208]
